# Photosynthesis > photophosphorylation > chlororespiration > NADH dehydrogenase-like (NDH) complex > subcomplex A > component NdhM

Organism: Cucumis sativus L.
Source: MapMan bin assignment (PLAZA 5.0)

Genes assigned to this bin (1):
- CsaV3_7G022180

Identifier: 1.1.8.1.2.6
Parent bin: Photosynthesis > photophosphorylation > chlororespiration > NADH dehydrogenase-like (NDH) complex > subcomplex A
